Complex: Predicted complex ARNT-FOXR2-MYC-SIM2
Organism: Homo sapiens
Complex Portal accession: CPX-17953

Components:
- MYC (Myc proto-oncogene protein, UniProt P01106)
- ARNT (Aryl hydrocarbon receptor nuclear translocator, UniProt P27540)
- SIM2 (Single-minded homolog 2, UniProt Q14190)
- FOXR2 (Forkhead box protein R2, UniProt Q6PJQ5)

hu.MAP: huMAP3_08160.1
Evidence: machine learning method evidence used in automatic assertion (ECO:0008004)